AMP biosynthesis via salvage pathway in Clostridium tepidiprofundi DSM 19306

Class: Purine metabolism. Proteins placed by automatic annotation (unreviewed entries).

Sub-pathway: AMP from ADP
Step 1 of 1: adenylate kinase (EC 2.7.4.3). Genes: adk (CLTEP_08240, A0A151B5M3)
  AMP + ATP = 2 ADP [RHEA:12973]

Sub-pathway: AMP from adenine
Step 1 of 1: adenine phosphoribosyltransferase (EC 2.4.2.7). Genes: apt (CLTEP_04140, A0A151B898)
  AMP + diphosphate = 5-phospho-alpha-D-ribose 1-diphosphate + adenine [RHEA:16609]
